Organism: Thermonema lapsum. Proteins placed by automatic annotation (unreviewed entries).

Sub-pathway: GMP from XMP (L-Gln route)
Step 1 of 1: GMP synthase (glutamine-hydrolyzing) (EC 6.3.5.2). Genes: guaA (FHS56_000895, A0A846MPM1)
  XMP + L-glutamine + ATP + H2O = GMP + L-glutamate + AMP + diphosphate + 2 H(+) [RHEA:11680]

Pathway: GMP biosynthesis (purine metabolism) in Thermonema lapsum.
